EMBL GEMs Campylobacter helveticus ATCC 51209: Folate Metabolism
Organism: Campylobacter helveticus ATCC 51209
10 reactions and 5 genes.
The model file names no subsystems; reactions are grouped by the subsystem or pathway that their identifiers have in BiGG, VMH, KEGG or MetaCyc, so a group may be only a fragment of its pathway.

1. Glycolaldehyde dehydrogenase (GCALDD), EC 1.2.1.21
   Glycolaldehyde + H2O + NAD+ -> Glycolate + 2 H+ + NADH  (cytosol)

2. 2-amino-4-hydroxy-6-hydroxymethyldihydropteridine diphosphokinase (HPPK)
   ATP + 2 Amino 4 hydroxy 6 hydroxymethyl 7 8 dihydropteridine -> AMP + H+ + 2 Amino 4 hydroxy 6 hydroxymethyl 7 8 dihydropteridine diphosphate  (cytosol)
   Genes: folK [WP_082200195_1]

3. Dihydropteroate synthase (FOLD3), EC 2.5.1.15
   4-Aminobenzoate + 2 Amino 4 hydroxy 6 hydroxymethyl 7 8 dihydropteridine diphosphate -> Dihydropteroate + Diphosphate  (cytosol)
   Genes: folP [WP_082200242_1]

4. Methylenetetrahydrofolate dehydrogenase (NADP) (MTHFD), EC 1.5.1.5
   5,10-Methylenetetrahydrofolate + NADP+ <-> 5,10-Methenyltetrahydrofolate + NADPH  (cytosol)
   Genes: folD [WP_082199251_1]

5. Methenyltetrahydrofolate cyclohydrolase (MTHFC), EC 3.5.4.9
   H2O + 5,10-Methenyltetrahydrofolate <-> 10-Formyltetrahydrofolate + H+  (cytosol)
   Genes: folD [WP_082199251_1]

6. Formyltetrahydrofolate deformylase (FTHFD), EC 3.5.1.10
   10-Formyltetrahydrofolate + H2O -> Formate + H+ + 5,6,7,8-Tetrahydrofolate  (cytosol)
   Genes: purU [WP_082199783_1]

7. Formate-tetrahydrofolate ligase (FTHFLi), EC 6.3.4.3
   ATP + Formate + 5,6,7,8-Tetrahydrofolate -> 10-Formyltetrahydrofolate + ADP + Phosphate  (cytosol)
   Genes: folD [WP_082199251_1]

8. Methylenetetrahydrofolate dehydrogenase  NAD (MTHFD2i), EC 1.5.1.15
   5,10-Methylenetetrahydrofolate + NAD+ -> 5,10-Methenyltetrahydrofolate + NADH  (cytosol)
   Genes: folD [WP_082199251_1]

9. 5,10-methylenetetrahydrofolate reductase (NADH) (MTHFR2), EC 1.5.1.20
   2 H+ + 5,10-Methylenetetrahydrofolate + NADH -> 5-Methyltetrahydrofolate + NAD+  (cytosol)
   Genes: metF [WP_082199121_1]

10. 5 10 methylenetetrahydrofolatereductase  NADPH (MTHFR3), EC 1.5.1.20
   2 H+ + 5,10-Methylenetetrahydrofolate + NADPH -> 5-Methyltetrahydrofolate + NADP+  (cytosol)
   Genes: metF [WP_082199121_1]

Genes: folP, purU, folD, folK, metF